A KEGG organism pathway
Organism: Ochotona princeps (American pika) (Eukaryotes > Animals > Mammals > Lagomorpha)
The steps and any description are KEGG's general ones. This genome's genes are matched to them by orthology.

Interactions and regulation (reference wiring, genes placed by orthology):
Key: -> activation, -| inhibition, => induced expression, =| repressed expression, --- binding, -+- dissociation, ..> indirect effect, -/- lost interaction, ... state change.
RORA/RORB/RORC is linked to NFIL3, BMAL1 and CRY2/CRY1 (relation type not given)
CREB1 is linked to PER1/PER2 (relation type not given)
NR1D1/NR1D2 is linked to NFIL3, BMAL1 and CRY2/CRY1 (relation type not given)
NFIL3 is linked to RORA/RORB/RORC, NR1D1/NR1D2 and PER1/PER2 (relation type not given)
BHLHE40/BHLHE41 is linked to BMAL1 (relation type not given)
DBP is linked to RORA/RORB/RORC, NR1D1/NR1D2 and PER1/PER2 (relation type not given)
The complex of CRY2/CRY1 + PER2 + CSNK1D/CSNK1E is linked to the complex of BMAL1 + CLOCK/NPAS2 (relation type not given)
The complex of BMAL1 + CLOCK/NPAS2 is linked to CRY2/CRY1, PER1/PER2, BHLHE40/BHLHE41, DBP and NR1D1/NR1D2 (relation type not given)
CSNK1D/CSNK1E is linked to PER1/PER2 (relation type not given)
The complex of RBX1/CUL1/SKP1 + FBXW11/BTRC is linked to PER1/PER2 (relation type not given)
RBX1/CUL1/SKP1 is linked to CRY2/CRY1 (relation type not given)
The complex of RBX1/CUL1/SKP1 + FBXL3 is linked to CRY2/CRY1 (relation type not given)
PRKAA1 group (PRKAA1, PRKAA2, PRKAB2, PRKAB1, PRKAG1, PRKAG3, PRKAG2, 101525509 [PRKAA]) is linked to CRY2/CRY1 (relation type not given)

Genes:
RORA (101526449): nuclear receptor ROR-alpha [K08532]
RORB (101534646): nuclear receptor ROR-beta isoform X1 [K08533]
RORC (101535121): nuclear receptor ROR-gamma [K08534]
NR1D1 (101530391): nuclear receptor subfamily 1 group D member 1 [K03728]
NR1D2 (101520103): nuclear receptor subfamily 1 group D member 2 [K08531]
NFIL3 (101521051): nuclear factor interleukin-3-regulated protein [K09059]
BMAL1 (101523710): aryl hydrocarbon receptor nuclear translocator-like protein 1 isoform X1 [K02296]
DBP (101535074): D site-binding protein [K09056]
BHLHE40 (101525094): class E basic helix-loop-helix protein 40 [K03729]
BHLHE41 (101525853): class E basic helix-loop-helix protein 41 [K03730]
CSNK1D (101535060): casein kinase I isoform X1 [K08959; EC 2.7.11.1]
CSNK1E (101525679): casein kinase I isoform X1 [K08960; EC 2.7.11.1]
PER1 (101524039): period circadian protein homolog 1 isoform X1 [K21944]
PER2 (101516229): LOW QUALITY PROTEIN: period circadian protein homolog 2 [K02633]
CRY2 (101533736): cryptochrome-2 [K02295]
CRY1 (101520352): cryptochrome-1 [K02295]
CLOCK (101536193): circadian locomoter output cycles protein kaput [K02223; EC 2.3.1.48]
NPAS2 (101520937): neuronal PAS domain-containing protein 2 [K09026]
CREB1 (101532574): cyclic AMP-responsive element-binding protein 1 isoform X1 [K05870]
PRKAA1 (101536083): 5'-AMP-activated protein kinase catalytic subunit alpha-1 isoform X1 [K07198; EC 2.7.11.31]
101525509: serine/threonine protein kinase OSK1-like [K07198; EC 2.7.11.31]
PRKAA2 (101529543): 5'-AMP-activated protein kinase catalytic subunit alpha-2 [K07198; EC 2.7.11.31]
PRKAB2 (101520164): 5'-AMP-activated protein kinase subunit beta-2 isoform X1 [K07199]
PRKAB1 (101524207): 5'-AMP-activated protein kinase subunit beta-1 [K07199]
PRKAG1 (101526129): 5'-AMP-activated protein kinase subunit gamma-1 isoform X1 [K07200]
PRKAG3 (101530247): 5'-AMP-activated protein kinase subunit gamma-3 [K07200]
PRKAG2 (101535143): 5'-AMP-activated protein kinase subunit gamma-2 isoform X1 [K07200]
RBX1 (101519048): E3 ubiquitin-protein ligase RBX1 isoform X1 [K03868; EC 2.3.2.32]
CUL1 (101529995): cullin-1 [K03347]
SKP1 (101526971): S-phase kinase-associated protein 1 [K03094]
FBXW11 (101532378): F-box/WD repeat-containing protein 11 isoform X1 [K03362]
BTRC (101534601): F-box/WD repeat-containing protein 1A [K03362]
FBXL3 (101522763): F-box/LRR-repeat protein 3 isoform X1 [K10269]

Compounds on the reference map, across all species:
Calcium cation; 3',5'-Cyclic AMP

This pathway is Circadian rhythm - Ochotona princeps (American pika).
KEGG pathway opi04710
Class: Organismal Systems > Environmental adaptation

Circadian rhythm is an internal biological clock, which enables to sustain an approximately 24-hour rhythm in the absence of environmental cues. In mammals, the circadian clock mechanism consists of cell-autonomous transcription-translation feedback loops that drive rhythmic, 24-hour expression patterns of core clock components. The first negative feedback loop is a rhythmic transcription of period genes (PER1, PER2, and PER3) and chryptochrome genes (CRY1 and CRY2). PER and CRY proteins form a heterodimer, which acts on the CLOCK/BMAL1 heterodimer to repress its own transcription. PER and CRY proteins are phosphorylated by casein kinase epsilon (CKIepsilon), which leads to degradation and restarting of the cycle. The second loop is a positive feedback loop driven by the CLOCK/BMAL1 heterodimer, which initiates transcription of target genes containing E-box cis-regulatory enhancer sequences.

Related pathways:
MAPK signaling pathway; Ubiquitin mediated proteolysis; Circadian entrainment
